Purine metabolism - Streptomyces fildesensis DSM 41987
KEGG pathway sfil00230
Organism: Streptomyces fildesensis DSM 41987 (Prokaryotes > Bacteria > Actinomycetota > Kitasatosporales)
Projected from a reference pathway through KEGG orthologs, so not all of it need apply to this organism.
Only part of this genome's gene assignments is listed here.
Class: Metabolism > Nucleotide metabolism

Reactions:
5'-Phosphoribosyl-N-formylglycinamide => 2-(Formamido)-N1-(5'-phosphoribosyl)acetamidine. ATP + 5'-Phosphoribosyl-N-formylglycinamide + L-Glutamine + H2O <=> ADP + Orthophosphate + 2-(Formamido)-N1-(5'-phosphoribosyl)acetamidine + L-Glutamate (R04463, EC 6.3.5.3). Catalysed by phosphoribosylformylglycinamidine synthase subunit PurL: purL (ACQFX6_19040).
2-(Formamido)-N1-(5'-phosphoribosyl)acetamidine => Aminoimidazole ribotide. ATP + 2-(Formamido)-N1-(5'-phosphoribosyl)acetamidine <=> ADP + Orthophosphate + Aminoimidazole ribotide (R04208, EC 6.3.3.1). Catalysed by phosphoribosylformylglycinamidine cyclo-ligase: purM (ACQFX6_18995).
Allantoate <=> Urea. Allantoate + H2O <=> (S)-Ureidoglycolate + Urea (R02422, EC 3.5.3.4). Catalysed by allantoicase: alc (ACQFX6_30260), alc (ACQFX6_30810).
Xanthosine 5'-phosphate => GMP. ATP + Xanthosine 5'-phosphate + Ammonia <=> AMP + Diphosphate + GMP (R01230, EC 6.3.5.2). Catalysed by GMP synthase (glutamine-hydrolysing): guaA (ACQFX6_23940).
Xanthosine 5'-phosphate => GMP. ATP + Xanthosine 5'-phosphate + L-Glutamine + H2O <=> AMP + Diphosphate + GMP + L-Glutamate (R01231, EC 6.3.5.2). Catalysed by GMP synthase (glutamine-hydrolysing): guaA.
Hypoxanthine => IMP. IMP + Diphosphate <=> Hypoxanthine + 5-Phospho-alpha-D-ribose 1-diphosphate (R01132, EC 2.4.2.8). Catalysed by hypoxanthine phosphoribosyltransferase: hpt (ACQFX6_18420).
Xanthine => Xanthosine 5'-phosphate. Xanthosine 5'-phosphate + Diphosphate <=> Xanthine + 5-Phospho-alpha-D-ribose 1-diphosphate (R02142, EC 2.4.2.8). Catalysed by hypoxanthine phosphoribosyltransferase: hpt.
Guanine => GMP. GMP + Diphosphate <=> Guanine + 5-Phospho-alpha-D-ribose 1-diphosphate (R01229, EC 2.4.2.8). Catalysed by hypoxanthine phosphoribosyltransferase: hpt.
alpha-D-Ribose 1-phosphate <=> D-Ribose 5-phosphate (R01057, EC 5.4.2.2). Catalysed by phosphoglucomutase: pgm (ACQFX6_04915).
Sulfate => Adenylyl sulfate. ATP + Sulfate <=> Diphosphate + Adenylyl sulfate (R00529, EC 2.7.7.4). Catalysed by sulfate adenylyltransferase subunit 2: cysD (ACQFX6_29820).

Modules complete in this genome:
De novo purine biosynthesis, PRPP + glutamine => IMP (M00048)
